L-tryptophan biosynthesis in Chlorobium ferrooxidans DSM 13031

Class: Amino-acid biosynthesis. Proteins placed by automatic annotation (unreviewed entries).

Sub-pathway: L-tryptophan from chorismate
Step 1 of 5: anthranilate synthase (EC 4.1.3.27). Genes: trpE (CferDRAFT_1100, Q0YS99)
  chorismate + L-glutamine = anthranilate + pyruvate + L-glutamate + H(+) [RHEA:21732]
Step 2 of 5: anthranilate phosphoribosyltransferase (EC 2.4.2.18). Genes: trpD (CferDRAFT_1705, Q0YU56)
  N-(5-phospho-beta-D-ribosyl)anthranilate + diphosphate = 5-phospho-alpha-D-ribose 1-diphosphate + anthranilate [RHEA:11768]
Step 3 of 5: phosphoribosylanthranilate isomerase (EC 5.3.1.24). Genes: trpF (CferDRAFT_0052, Q0YP33)
  N-(5-phospho-beta-D-ribosyl)anthranilate = 1-(2-carboxyphenylamino)-1-deoxy-D-ribulose 5-phosphate [RHEA:21540]
Step 4 of 5: indole-3-glycerol-phosphate synthase (EC 4.1.1.48). Genes: trpC (CferDRAFT_1753, Q0YU07)
  1-(2-carboxyphenylamino)-1-deoxy-D-ribulose 5-phosphate + H(+) = (1S,2R)-1-C-(indol-3-yl)glycerol 3-phosphate + CO2 + H2O [RHEA:23476]
Step 5 of 5: tryptophan synthase (EC 4.2.1.20). Genes: trpA (CferDRAFT_0873, Q0YRG2), trpB (CferDRAFT_1241, Q0YSG5), trpB (CferDRAFT_1878, Q0YV25)
  (1S,2R)-1-C-(indol-3-yl)glycerol 3-phosphate + L-serine = D-glyceraldehyde 3-phosphate + L-tryptophan + H2O [RHEA:10532]
